Paraburkholderia_fungorum_MAG_07_testmultiplegenomes (TheMEMOLab/SalmonMicrobialGenomeAtlas_SMGA): Phenylalanine metabolism
Organism: Paraburkholderia fungorum
20 reactions and 48 genes.

1. L-Arogenate hydro-lyase (AROH), EC 4.2.1.51, 4.2.1.91
   L-Arogenate + H+ => CO2 + H2O + L-phenylalanine  (cytosol)
   Genes: Paraburkholderia_fungorum_MAG_07__testmultiplegenomes.RAST.CDS.2778

2. L-Phenylalanine,tetrahydrobiopterin:oxygen oxidoreductase (PHE4MO)
   O2 + L-phenylalanine + 5,6,7,8-tetrahydrobiopterin => 6,7-dihydrobiopterin + H2O + L-tyrosine  (cytosol)
   Genes: Paraburkholderia_fungorum_MAG_07__testmultiplegenomes.RAST.CDS.850

3. Phenylalanine Transaminase (PHETA1), EC 2.6.1.1, 2.6.1.5, 2.6.1.57
   2-Oxoglutarate + L-phenylalanine <=> L-glutamate + keto-phenylpyruvate  (cytosol)
   Genes: Paraburkholderia_fungorum_MAG_07__testmultiplegenomes.RAST.CDS.807 or (Paraburkholderia_fungorum_MAG_07__testmultiplegenomes.RAST.CDS.807 or Paraburkholderia_fungorum_MAG_07__testmultiplegenomes.RAST.CDS.740) or ((Paraburkholderia_fungorum_MAG_07__testmultiplegenomes.RAST.CDS.6132 or Paraburkholderia_fungorum_MAG_07__testmultiplegenomes.RAST.CDS.5762) and Paraburkholderia_fungorum_MAG_07__testmultiplegenomes.RAST.CDS.9302) or (Paraburkholderia_fungorum_MAG_07__testmultiplegenomes.RAST.CDS.4402 or Paraburkholderia_fungorum_MAG_07__testmultiplegenomes.RAST.CDS.5185 or Paraburkholderia_fungorum_MAG_07__testmultiplegenomes.RAST.CDS.3502 or Paraburkholderia_fungorum_MAG_07__testmultiplegenomes.RAST.CDS.1014 or Paraburkholderia_fungorum_MAG_07__testmultiplegenomes.RAST.CDS.5666 or Paraburkholderia_fungorum_MAG_07__testmultiplegenomes.RAST.CDS.8135 or Paraburkholderia_fungorum_MAG_07__testmultiplegenomes.RAST.CDS.243 or Paraburkholderia_fungorum_MAG_07__testmultiplegenomes.RAST.CDS.4003 or Paraburkholderia_fungorum_MAG_07__testmultiplegenomes.RAST.CDS.3666 or Paraburkholderia_fungorum_MAG_07__testmultiplegenomes.RAST.CDS.702 or Paraburkholderia_fungorum_MAG_07__testmultiplegenomes.RAST.CDS.4847 or Paraburkholderia_fungorum_MAG_07__testmultiplegenomes.RAST.CDS.3446 or Paraburkholderia_fungorum_MAG_07__testmultiplegenomes.RAST.CDS.807)

4. Phenylpyruvate:Oxygen Oxidoreductase (Hydroxylating, Decarboxylating) (PPOR), EC 1.13.11.27
   O2 + keto-phenylpyruvate => 2-Hydroxyphenylacetate + CO2  (cytosol)
   Genes: Paraburkholderia_fungorum_MAG_07__testmultiplegenomes.RAST.CDS.3027 or Paraburkholderia_fungorum_MAG_07__testmultiplegenomes.RAST.CDS.2396 or Paraburkholderia_fungorum_MAG_07__testmultiplegenomes.RAST.CDS.9132

5. L-Phenylalanine, Tetrahydrobiopterin:Oxygen Oxidoreductase (4-Hydroxylating) (PHETHPTOX2)
   O2 + L-phenylalanine + 5,6,7,8-tetrahydrobiopterin => 4a-hydroxytetrahydrobiopterin + L-tyrosine  (cytosol)
   Genes: Paraburkholderia_fungorum_MAG_07__testmultiplegenomes.RAST.CDS.850

6. 3-deoxy-D-arabino-heptulosonate 7-phosphate synthetase (DDPA), EC 2.5.1.54
   D-Erythrose 4-phosphate + H2O + Phosphoenolpyruvate => 2-Dehydro-3-deoxy-D-arabino-heptonate 7-phosphate + phosphate  (cytosol)
   Genes: Paraburkholderia_fungorum_MAG_07__testmultiplegenomes.RAST.CDS.3056 or Paraburkholderia_fungorum_MAG_07__testmultiplegenomes.RAST.CDS.5945

7. 3-dehydroquinate synthase (DHQS), EC 4.2.3.4
   2-Dehydro-3-deoxy-D-arabino-heptonate 7-phosphate => 3-Dehydroquinate + phosphate  (cytosol)
   Genes: Paraburkholderia_fungorum_MAG_07__testmultiplegenomes.RAST.CDS.6090

8. 3-dehydroquinate dehydratase, irreversible (DHQTi), EC 4.2.1.10
   3-Dehydroquinate => 3-Dehydroshikimate + H2O  (cytosol)
   Genes: Paraburkholderia_fungorum_MAG_07__testmultiplegenomes.RAST.CDS.1213 or Paraburkholderia_fungorum_MAG_07__testmultiplegenomes.RAST.CDS.6272 or Paraburkholderia_fungorum_MAG_07__testmultiplegenomes.RAST.CDS.9133

9. shikimate dehydrogenase (SHK3Dr), EC 1.1.1.25, 1.1.1.282
   3-Dehydroshikimate + H+ + NADPH <=> NADP+ + Shikimate  (cytosol)
   Genes: (Paraburkholderia_fungorum_MAG_07__testmultiplegenomes.RAST.CDS.2637 or Paraburkholderia_fungorum_MAG_07__testmultiplegenomes.RAST.CDS.6279 or Paraburkholderia_fungorum_MAG_07__testmultiplegenomes.RAST.CDS.6943) or Paraburkholderia_fungorum_MAG_07__testmultiplegenomes.RAST.CDS.9134

10. shikimate kinase (SHKK), EC 2.7.1.71
   ATP + Shikimate => ADP + H+ + Shikimate 5-phosphate  (cytosol)
   Genes: Paraburkholderia_fungorum_MAG_07__testmultiplegenomes.RAST.CDS.6089

11. 3-phosphoshikimate 1-carboxyvinyltransferase (PSCVT), EC 2.5.1.19
   Phosphoenolpyruvate + Shikimate 5-phosphate <=> 5-O-(1-Carboxyvinyl)-3-phosphoshikimate + phosphate  (cytosol)
   Genes: Paraburkholderia_fungorum_MAG_07__testmultiplegenomes.RAST.CDS.9303 or Paraburkholderia_fungorum_MAG_07__testmultiplegenomes.RAST.CDS.9304

12. chorismate synthase (CHORS), EC 4.2.3.5
   5-O-(1-Carboxyvinyl)-3-phosphoshikimate => chorismate + phosphate  (cytosol)
   Genes: Paraburkholderia_fungorum_MAG_07__testmultiplegenomes.RAST.CDS.4250

13. chorismate mutase (CHORM), EC 5.4.99.5
   chorismate => Prephenate  (cytosol)
   Genes: Paraburkholderia_fungorum_MAG_07__testmultiplegenomes.RAST.CDS.9301 or (Paraburkholderia_fungorum_MAG_07__testmultiplegenomes.RAST.CDS.2778 or Paraburkholderia_fungorum_MAG_07__testmultiplegenomes.RAST.CDS.9301) or Paraburkholderia_fungorum_MAG_07__testmultiplegenomes.RAST.CDS.9233

14. prephenate dehydratase (PPNDH), EC 4.2.1.51, 4.2.1.91
   H+ + Prephenate => CO2 + H2O + keto-phenylpyruvate  (cytosol)
   Genes: Paraburkholderia_fungorum_MAG_07__testmultiplegenomes.RAST.CDS.9301 or (Paraburkholderia_fungorum_MAG_07__testmultiplegenomes.RAST.CDS.2778 or Paraburkholderia_fungorum_MAG_07__testmultiplegenomes.RAST.CDS.9301)

15. 2-hydroxy-6-ketonona-2,4-dienedioic acid hydrolase (HKNDDH), EC 3.7.1.14
   H2O + 2-Hydroxy-6-oxonona-2,4-diene-1,9-dioate => H+ + 2-Oxopent-4-enoate + Succinate  (cytosol)
   Genes: Paraburkholderia_fungorum_MAG_07__testmultiplegenomes.RAST.CDS.1340

16. 2-oxopent-4-enoate hydratase (OP4ENH), EC 4.2.1.80
   H2O + 2-Oxopent-4-enoate => 4-Hydroxy-2-oxopentanoate  (cytosol)
   Genes: Paraburkholderia_fungorum_MAG_07__testmultiplegenomes.RAST.CDS.8536 or Paraburkholderia_fungorum_MAG_07__testmultiplegenomes.RAST.CDS.1840 or Paraburkholderia_fungorum_MAG_07__testmultiplegenomes.RAST.CDS.9329

17. 4-hydroxy-2-oxopentanoate aldolase (HOPNTAL), EC 4.1.2, 4.1.2.n4, 4.1.3.39
   4-Hydroxy-2-oxopentanoate => Acetaldehyde + Pyruvate  (cytosol)
   Genes: Paraburkholderia_fungorum_MAG_07__testmultiplegenomes.RAST.CDS.8534 or Paraburkholderia_fungorum_MAG_07__testmultiplegenomes.RAST.CDS.8454

18. 2-hydroxy-6-ketononotrienedioate hydrolase (HKNTDH), EC 3.7.1.14
   H2O + 2-hydroxy-6-ketononatrienedioate => Fumarate + H+ + 2-Oxopent-4-enoate  (cytosol)
   Genes: Paraburkholderia_fungorum_MAG_07__testmultiplegenomes.RAST.CDS.1340

19. Phenylacetaldehyde:NAD+ Oxidoreductase Phenylalanine Metabolism Styrene Degradation (r0545)
   H2O + NAD+ + phenylacetaldehyde => 2 H+ + NADH + phenylacetate  (cytosol)
   Genes: Paraburkholderia_fungorum_MAG_07__testmultiplegenomes.RAST.CDS.3625

20. Phenylacetate Coenzyme A Ligase (PACCOAL), EC 6.2.1.30
   ATP + CoA + phenylacetate => AMP + phenylacetyl-CoA(4-) + Diphosphate  (cytosol)
   Genes: Paraburkholderia_fungorum_MAG_07__testmultiplegenomes.RAST.CDS.1366 or Paraburkholderia_fungorum_MAG_07__testmultiplegenomes.RAST.CDS.6200 or Paraburkholderia_fungorum_MAG_07__testmultiplegenomes.RAST.CDS.1370

Genes: Paraburkholderia_fungorum_MAG_07__testmultiplegenomes.RAST.CDS.2778, Paraburkholderia_fungorum_MAG_07__testmultiplegenomes.RAST.CDS.9301, Paraburkholderia_fungorum_MAG_07__testmultiplegenomes.RAST.CDS.9233, Paraburkholderia_fungorum_MAG_07__testmultiplegenomes.RAST.CDS.4250, Paraburkholderia_fungorum_MAG_07__testmultiplegenomes.RAST.CDS.3056, Paraburkholderia_fungorum_MAG_07__testmultiplegenomes.RAST.CDS.5945, Paraburkholderia_fungorum_MAG_07__testmultiplegenomes.RAST.CDS.6090, Paraburkholderia_fungorum_MAG_07__testmultiplegenomes.RAST.CDS.1213, Paraburkholderia_fungorum_MAG_07__testmultiplegenomes.RAST.CDS.6272, Paraburkholderia_fungorum_MAG_07__testmultiplegenomes.RAST.CDS.9133, Paraburkholderia_fungorum_MAG_07__testmultiplegenomes.RAST.CDS.1340, Paraburkholderia_fungorum_MAG_07__testmultiplegenomes.RAST.CDS.8534, Paraburkholderia_fungorum_MAG_07__testmultiplegenomes.RAST.CDS.8454, Paraburkholderia_fungorum_MAG_07__testmultiplegenomes.RAST.CDS.8536, Paraburkholderia_fungorum_MAG_07__testmultiplegenomes.RAST.CDS.1840, Paraburkholderia_fungorum_MAG_07__testmultiplegenomes.RAST.CDS.9329, Paraburkholderia_fungorum_MAG_07__testmultiplegenomes.RAST.CDS.1366, Paraburkholderia_fungorum_MAG_07__testmultiplegenomes.RAST.CDS.6200, Paraburkholderia_fungorum_MAG_07__testmultiplegenomes.RAST.CDS.1370, Paraburkholderia_fungorum_MAG_07__testmultiplegenomes.RAST.CDS.850, Paraburkholderia_fungorum_MAG_07__testmultiplegenomes.RAST.CDS.807, Paraburkholderia_fungorum_MAG_07__testmultiplegenomes.RAST.CDS.740, Paraburkholderia_fungorum_MAG_07__testmultiplegenomes.RAST.CDS.6132, Paraburkholderia_fungorum_MAG_07__testmultiplegenomes.RAST.CDS.5762, Paraburkholderia_fungorum_MAG_07__testmultiplegenomes.RAST.CDS.9302, Paraburkholderia_fungorum_MAG_07__testmultiplegenomes.RAST.CDS.4402, Paraburkholderia_fungorum_MAG_07__testmultiplegenomes.RAST.CDS.5185, Paraburkholderia_fungorum_MAG_07__testmultiplegenomes.RAST.CDS.3502, Paraburkholderia_fungorum_MAG_07__testmultiplegenomes.RAST.CDS.1014, Paraburkholderia_fungorum_MAG_07__testmultiplegenomes.RAST.CDS.5666, Paraburkholderia_fungorum_MAG_07__testmultiplegenomes.RAST.CDS.8135, Paraburkholderia_fungorum_MAG_07__testmultiplegenomes.RAST.CDS.243, Paraburkholderia_fungorum_MAG_07__testmultiplegenomes.RAST.CDS.4003, Paraburkholderia_fungorum_MAG_07__testmultiplegenomes.RAST.CDS.3666, Paraburkholderia_fungorum_MAG_07__testmultiplegenomes.RAST.CDS.702, Paraburkholderia_fungorum_MAG_07__testmultiplegenomes.RAST.CDS.4847, Paraburkholderia_fungorum_MAG_07__testmultiplegenomes.RAST.CDS.3446, Paraburkholderia_fungorum_MAG_07__testmultiplegenomes.RAST.CDS.3027, Paraburkholderia_fungorum_MAG_07__testmultiplegenomes.RAST.CDS.2396, Paraburkholderia_fungorum_MAG_07__testmultiplegenomes.RAST.CDS.9132, Paraburkholderia_fungorum_MAG_07__testmultiplegenomes.RAST.CDS.9303, Paraburkholderia_fungorum_MAG_07__testmultiplegenomes.RAST.CDS.9304, Paraburkholderia_fungorum_MAG_07__testmultiplegenomes.RAST.CDS.2637, Paraburkholderia_fungorum_MAG_07__testmultiplegenomes.RAST.CDS.6279, Paraburkholderia_fungorum_MAG_07__testmultiplegenomes.RAST.CDS.6943, Paraburkholderia_fungorum_MAG_07__testmultiplegenomes.RAST.CDS.9134, Paraburkholderia_fungorum_MAG_07__testmultiplegenomes.RAST.CDS.6089, Paraburkholderia_fungorum_MAG_07__testmultiplegenomes.RAST.CDS.3625